Folate biosynthesis - Propithecus coquereli (Coquerel's sifaka)
KEGG pathway pcoq00790
Organism: Propithecus coquereli (Coquerel's sifaka) (Eukaryotes > Animals > Mammals > Primates)
The steps and any description are KEGG's general ones. This genome's genes are matched to them by orthology.
Class: Metabolism > Metabolism of cofactors and vitamins

## Tetrahydrobiopterin biosynthesis, GTP => BH4 (module M00842, complete in this genome)
Step 1: GTP => Formamidopyrimidine nucleoside triphosphate. GTP + H2O <=> Formamidopyrimidine nucleoside triphosphate (R00428, EC 3.5.4.16). Catalysed by GTP cyclohydrolase IA: GCH1 (105825907).
Step 2: Formamidopyrimidine nucleoside triphosphate => 2,5-Diaminopyrimidine nucleoside triphosphate. Formamidopyrimidine nucleoside triphosphate + H2O <=> 2,5-Diaminopyrimidine nucleoside triphosphate + Formate (R05046, EC 3.5.4.16). Catalysed by GTP cyclohydrolase IA: GCH1.
Step 3: 2,5-Diaminopyrimidine nucleoside triphosphate <=> 2,5-Diamino-6-(5'-triphosphoryl-3',4'-trihydroxy-2'-oxopentyl)-amino-4-oxopyrimidine (R05048, EC 3.5.4.16). Catalysed by GTP cyclohydrolase IA: GCH1.
Step 4: 2,5-Diamino-6-(5'-triphosphoryl-3',4'-trihydroxy-2'-oxopentyl)-amino-4-oxopyrimidine => 7,8-Dihydroneopterin 3'-triphosphate. 7,8-Dihydroneopterin 3'-triphosphate + H2O <=> 2,5-Diamino-6-(5'-triphosphoryl-3',4'-trihydroxy-2'-oxopentyl)-amino-4-oxopyrimidine (R04639, EC 3.5.4.16). Catalysed by GTP cyclohydrolase IA: GCH1.
Step 5: 7,8-Dihydroneopterin 3'-triphosphate => 6-Pyruvoyltetrahydropterin. 7,8-Dihydroneopterin 3'-triphosphate <=> 6-Pyruvoyltetrahydropterin + Triphosphate (R04286, EC 4.2.3.12). Catalysed by 6-pyruvoyltetrahydropterin/6-carboxytetrahydropterin synthase: PTS (105822275).
Step 6: 6-Pyruvoyltetrahydropterin => Tetrahydrobiopterin. Tetrahydrobiopterin + 2 NADP+ <=> 6-Pyruvoyltetrahydropterin + 2 NADPH + 2 H+ (R08208, EC 1.1.1.153). Catalysed by sepiapterin reductase: SPR (105812068).

## Molybdenum cofactor biosynthesis, GTP => molybdenum cofactor (module M00880, complete in this genome)
Step 1: GTP => (8S)-3',8-Cyclo-7,8-dihydroguanosine 5'-triphosphate. GTP + S-Adenosyl-L-methionine + Reduced acceptor <=> (8S)-3',8-Cyclo-7,8-dihydroguanosine 5'-triphosphate + 5'-Deoxyadenosine + L-Methionine + Acceptor (R09394, EC 4.1.99.22). Catalysed by GTP 3',8-cyclase / cyclic pyranopterin monophosphate synthase: MOCS1 (105807491).
Step 2: (8S)-3',8-Cyclo-7,8-dihydroguanosine 5'-triphosphate => Precursor Z. (8S)-3',8-Cyclo-7,8-dihydroguanosine 5'-triphosphate + H2O <=> Precursor Z + Diphosphate (R11372, EC 4.6.1.17). Catalysed by GTP 3',8-cyclase / cyclic pyranopterin monophosphate synthase: MOCS1.
Step 3: Precursor Z => Molybdopterin. Precursor Z + 2 Thiocarboxy-[sulfur-carrier protein] <=> Molybdopterin + 2 Sulfur-carrier protein (R09395, EC 2.8.1.12). Catalysed by molybdopterin synthase catalytic subunit: MOCS2 (105819130).
Step 4: Molybdopterin => Adenylated molybdopterin. ATP + Molybdopterin <=> Diphosphate + Adenylated molybdopterin (R09726, EC 2.7.7.75). Catalysed by gephyrin: GPHN (105819866).
Step 5: Adenylated molybdopterin => Molybdoenzyme molybdenum cofactor. Adenylated molybdopterin + Molybdate <=> Molybdoenzyme molybdenum cofactor + AMP + H2O (R09735, EC 2.10.1.1). Catalysed by gephyrin: GPHN.

## Tetrahydrofolate biosynthesis, GTP => THF (module M00126, partly present)
Step 1: GTP => Formamidopyrimidine nucleoside triphosphate. Reaction R00428 (GCH1), as in step 1 of module M00842.
Step 2: Formamidopyrimidine nucleoside triphosphate => 2,5-Diaminopyrimidine nucleoside triphosphate. Reaction R05046 (GCH1), as in step 2 of module M00842.
Step 3: 2,5-Diaminopyrimidine nucleoside triphosphate => 2,5-Diamino-6-(5'-triphosphoryl-3',4'-trihydroxy-2'-oxopentyl)-amino-4-oxopyrimidine. Reaction R05048 (GCH1), as in step 3 of module M00842.
Step 4: 2,5-Diamino-6-(5'-triphosphoryl-3',4'-trihydroxy-2'-oxopentyl)-amino-4-oxopyrimidine => 7,8-Dihydroneopterin 3'-triphosphate. Reaction R04639 (GCH1), as in step 4 of module M00842.
Step 5: 7,8-Dihydroneopterin 3'-triphosphate => Dihydroneopterin phosphate. Reaction R04638. No gene is listed for this step.
Step 6: Dihydroneopterin phosphate => 7,8-Dihydroneopterin. Reaction R04621. No gene is listed for this step.
* Alternative to steps 5-6: 7,8-Dihydroneopterin 3'-triphosphate => 7,8-Dihydroneopterin. 7,8-Dihydroneopterin 3'-triphosphate + 3 H2O <=> 7,8-Dihydroneopterin + 3 Orthophosphate (R04620, EC 3.1.3.1). Catalysed by alkaline phosphatase: ALPL (105815701), ALPI (105822351).
Step 7: 7,8-Dihydroneopterin => 6-(Hydroxymethyl)-7,8-dihydropterin. Reaction R03504. No gene is listed for this step.
Step 8: 6-(Hydroxymethyl)-7,8-dihydropterin => 6-Hydroxymethyl-7,8-dihydropterin diphosphate. Reaction R03503. No gene is listed for this step.
Step 9: From the product of step 7: 6-(Hydroxymethyl)-7,8-dihydropterin => Dihydropteroate. Reaction R03066. No gene is listed for this step.
Step 10: From the product of step 8: 6-Hydroxymethyl-7,8-dihydropterin diphosphate => Dihydropteroate. Reaction R03067. No gene is listed for this step.
Step 11: Dihydropteroate => Dihydrofolate. ATP + Dihydropteroate + L-Glutamate <=> ADP + Orthophosphate + Dihydrofolate (R02237, EC 6.3.2.17). Catalysed by folylpolyglutamate synthase: FPGS (105806570).
Step 12: Dihydrofolate <=> Tetrahydrofolate. Tetrahydrofolate + NAD+ <=> Dihydrofolate + NADH + H+ (R00936, EC 1.5.1.3). Catalysed by dihydrofolate reductase: 105808953, DHFR (105826619). Alternatively: Tetrahydrofolate + NADP+ <=> Dihydrofolate + NADPH + H+ (R00939, EC 1.5.1.3). Catalysed by dihydrofolate reductase: 105808953, DHFR.

## Further reactions
* 7,8-Dihydroneopterin 3'-triphosphate => 6-Carboxy-5,6,7,8-tetrahydropterin. 7,8-Dihydroneopterin 3'-triphosphate + H2O <=> 6-Carboxy-5,6,7,8-tetrahydropterin + Acetaldehyde + Triphosphate (R09959, EC 4.1.2.50). Catalysed by 6-pyruvoyltetrahydropterin/6-carboxytetrahydropterin synthase: PTS.
* Dihydrofolate <=> Folate. Dihydrofolate + NAD+ <=> Folate + NADH + H+ (R02235, EC 1.5.1.3). Catalysed by dihydrofolate reductase: 105808953, DHFR.
* Folate => Tetrahydrofolate. Tetrahydrofolate + 2 NAD+ <=> Folate + 2 NADH + 2 H+ (R00937, EC 1.5.1.3). Catalysed by dihydrofolate reductase: 105808953, DHFR.
* Tetrahydrofolate <=> THF-L-glutamate. ATP + Tetrahydrofolate + L-Glutamate <=> ADP + Orthophosphate + THF-L-glutamate (R00942, EC 6.3.2.17). Catalysed by folylpolyglutamate synthase: FPGS.
* Folate => Tetrahydrofolate. Tetrahydrofolate + 2 NADP+ <=> Folate + 2 NADPH + 2 H+ (R00940, EC 1.5.1.3). Catalysed by dihydrofolate reductase: 105808953, DHFR.
* Dihydrofolate <=> Folate. Dihydrofolate + NADP+ <=> Folate + NADPH + H+ (R02236, EC 1.5.1.3). Catalysed by dihydrofolate reductase: 105808953, DHFR.
* 6-Pyruvoyltetrahydropterin => 6-Lactoyl-5,6,7,8-tetrahydropterin. 6-Lactoyl-5,6,7,8-tetrahydropterin + NADP+ <=> 6-Pyruvoyltetrahydropterin + NADPH + H+ (R04285, EC 1.1.1.184, 1.1.1.21). Catalysed by aldehyde reductase: AKR1B1 (105815455), 105815461, AKR1B10 (105815462); carbonyl reductase 1: 105806875, 105824395, 105824399, 105824400, 105824401.
* 6-Lactoyl-5,6,7,8-tetrahydropterin => Tetrahydrobiopterin. Tetrahydrobiopterin + NADP+ <=> 6-Lactoyl-5,6,7,8-tetrahydropterin + NADPH + H+ (R01813, EC 1.1.1.153). Catalysed by sepiapterin reductase: SPR.
* Tetrahydrobiopterin => 4a-Hydroxytetrahydrobiopterin. L-Phenylalanine + Tetrahydrobiopterin + Oxygen <=> L-Tyrosine + 4a-Hydroxytetrahydrobiopterin (R07211, EC 1.14.16.1). Catalysed by phenylalanine-4-hydroxylase: PAH (105815128).
* 4a-Hydroxytetrahydrobiopterin => Dihydrobiopterin. 4a-Hydroxytetrahydrobiopterin <=> Dihydrobiopterin + H2O (R04734, EC 4.2.1.96). Catalysed by 4a-hydroxytetrahydrobiopterin dehydratase: PCBD2 (105816040), PCBD1 (105826052).
* Dihydrobiopterin <=> Tetrahydrobiopterin. Dihydrobiopterin + NADH + H+ <=> Tetrahydrobiopterin + NAD+ (R01793, EC 1.5.1.34). Catalysed by dihydropteridine reductase: QDPR (105805558).
* Tetrahydrobiopterin => 4a-Hydroxytetrahydrobiopterin. L-Tyrosine + Tetrahydrobiopterin + Oxygen <=> 3,4-Dihydroxy-L-phenylalanine + 4a-Hydroxytetrahydrobiopterin (R07212, EC 1.14.16.2). Catalysed by tyrosine 3-monooxygenase: TH (105816522).
* Tetrahydrobiopterin => 4a-Hydroxytetrahydrobiopterin. L-Tryptophan + Tetrahydrobiopterin + Oxygen <=> 5-Hydroxy-L-tryptophan + 4a-Hydroxytetrahydrobiopterin (R07213, EC 1.14.16.4). Catalysed by tryptophan 5-monooxygenase: TPH2 (105808391), TPH1 (105818320).
* Dihydrobiopterin <=> Tetrahydrobiopterin. Dihydrobiopterin + NADPH + H+ <=> Tetrahydrobiopterin + NADP+ (R01794, EC 1.5.1.34). Catalysed by dihydropteridine reductase: QDPR.
* 7,8-Dihydrobiopterin => Tetrahydrobiopterin. Tetrahydrobiopterin + NADP+ <=> 7,8-Dihydrobiopterin + NADPH + H+ (R11765, EC 1.5.1.3). Catalysed by dihydrofolate reductase: 105808953, DHFR.
* Sepiapterin => 7,8-Dihydrobiopterin. 7,8-Dihydrobiopterin + NADP+ <=> Sepiapterin + NADPH + H+ (R02975, EC 1.1.1.153, 1.1.1.184). Catalysed by sepiapterin reductase: SPR; carbonyl reductase 1: 105806875, 105824395, 105824399, 105824400, 105824401.
* 6-Pyruvoyltetrahydropterin => 6-(1'-Hydroxy-2'-oxopropyl)-tetrahydropterin. 6-(1'-Hydroxy-2'-oxopropyl)-tetrahydropterin + NADP+ <=> 6-Pyruvoyltetrahydropterin + NADPH + H+ (R11763, EC 1.1.1.153, 1.1.1.213). Catalysed by sepiapterin reductase: SPR; aldo-keto reductase family 1 member C3: 105826891, 105826910, 105826913.
* 6-(1'-Hydroxy-2'-oxopropyl)-tetrahydropterin => Tetrahydrobiopterin. Tetrahydrobiopterin + NADP+ <=> 6-(1'-Hydroxy-2'-oxopropyl)-tetrahydropterin + NADPH + H+ (R11764, EC 1.1.1.21). Catalysed by aldehyde reductase: AKR1B1, 105815461, AKR1B10.
* Molybdoenzyme molybdenum cofactor => Thio-molybdenum cofactor. Molybdoenzyme molybdenum cofactor + L-Cysteine + Reduced acceptor + H+ <=> Thio-molybdenum cofactor + L-Alanine + H2O + Acceptor (R11583, EC 2.8.1.9). Catalysed by molybdenum cofactor sulfurtransferase: MOCOS (105820181).
* THF-polyglutamate <=> THF-polyglutamate. ATP + THF-polyglutamate(n) + L-Glutamate <=> ADP + Orthophosphate + THF-polyglutamate(n+1) (R04241, EC 6.3.2.17). Catalysed by folylpolyglutamate synthase: FPGS.
* THF-polyglutamate => Tetrahydrofolate. THF-polyglutamate + (n-1) H2O <=> Tetrahydrofolate + (n-1) L-Glutamate (R04242, EC 3.4.19.9). Catalysed by gamma-glutamyl hydrolase: GGH (105813266).

## Modules complete in this genome
* Tetrahydrobiopterin biosynthesis, GTP => BH4 (M00842)
* Molybdenum cofactor biosynthesis, GTP => molybdenum cofactor (M00880)
